Nitrate reduction (assimilation) in Mycobacterium timonense

Class: Nitrogen metabolism. Proteins placed by automatic annotation (unreviewed entries).

Member: assimilatory sulfite reductase (ferredoxin) (EC 1.8.7.1). Genes: nirB (MTIM_40960, A0A7I9ZC36)
  hydrogen sulfide + 6 oxidized [2Fe-2S]-[ferredoxin] + 3 H2O = sulfite + 6 reduced [2Fe-2S]-[ferredoxin] + 7 H(+) [RHEA:23132]
